A KEGG organism pathway
Organism: Vagococcus luciliae (Prokaryotes > Bacteria > Bacilli > Vagococcus)
Genes are placed on KEGG's reference pathway by orthology. The organism may not use every step.

Reaction sequence 1
1) 5-Phospho-alpha-D-ribose 1-diphosphate + L-Glutamine => 5-Phosphoribosylamine. 5-Phosphoribosylamine + Diphosphate + L-Glutamate <=> L-Glutamine + 5-Phospho-alpha-D-ribose 1-diphosphate + H2O (R01072, EC 2.4.2.14). Catalysed by amidophosphoribosyltransferase: purF (G314FT_20140).
2) 5-Phosphoribosylamine => 5'-Phosphoribosylglycinamide. ATP + 5-Phosphoribosylamine + Glycine <=> ADP + Orthophosphate + 5'-Phosphoribosylglycinamide (R04144, EC 6.3.4.13). Catalysed by phosphoribosylamine---glycine ligase: purD (G314FT_20100).
3) 5'-Phosphoribosylglycinamide => 5'-Phosphoribosyl-N-formylglycinamide. 10-Formyltetrahydrofolate + 5'-Phosphoribosylglycinamide <=> Tetrahydrofolate + 5'-Phosphoribosyl-N-formylglycinamide (R04325, EC 2.1.2.2). Catalysed by phosphoribosylglycinamide formyltransferase 1: purN (G314FT_20120).
4) 5'-Phosphoribosyl-N-formylglycinamide => 2-(Formamido)-N1-(5'-phosphoribosyl)acetamidine. ATP + 5'-Phosphoribosyl-N-formylglycinamide + L-Glutamine + H2O <=> ADP + Orthophosphate + 2-(Formamido)-N1-(5'-phosphoribosyl)acetamidine + L-Glutamate (R04463, EC 6.3.5.3). Catalysed by phosphoribosylformylglycinamidine synthase subunit PurS: purS (G314FT_20170); phosphoribosylformylglycinamidine synthase subunit PurQ / glutaminase: purQ (G314FT_20160); phosphoribosylformylglycinamidine synthase subunit PurL: purL (G314FT_20150).
5) 2-(Formamido)-N1-(5'-phosphoribosyl)acetamidine => Aminoimidazole ribotide. ATP + 2-(Formamido)-N1-(5'-phosphoribosyl)acetamidine <=> ADP + Orthophosphate + Aminoimidazole ribotide (R04208, EC 6.3.3.1). Catalysed by phosphoribosylformylglycinamidine cyclo-ligase: purM (G314FT_20130).
6) Aminoimidazole ribotide => 5-Carboxyamino-1-(5-phospho-D-ribosyl)imidazole. ATP + Aminoimidazole ribotide + HCO3- <=> ADP + Orthophosphate + 5-Carboxyamino-1-(5-phospho-D-ribosyl)imidazole (R07404, EC 6.3.4.18). Catalysed by 5-(carboxyamino)imidazole ribonucleotide synthase: purK_1 (G314FT_12900), purK_2 (G314FT_20200).
7) 5-Carboxyamino-1-(5-phospho-D-ribosyl)imidazole <=> 1-(5-Phospho-D-ribosyl)-5-amino-4-imidazolecarboxylate (R07405, EC 5.4.99.18). Catalysed by 5-(carboxyamino)imidazole ribonucleotide mutase: purE (G314FT_20210).
8) 1-(5-Phospho-D-ribosyl)-5-amino-4-imidazolecarboxylate <=> 1-(5'-Phosphoribosyl)-5-amino-4-(N-succinocarboxamide)-imidazole. ATP + 1-(5-Phospho-D-ribosyl)-5-amino-4-imidazolecarboxylate + L-Aspartate <=> ADP + Orthophosphate + 1-(5'-Phosphoribosyl)-5-amino-4-(N-succinocarboxamide)-imidazole (R04591, EC 6.3.2.6). Catalysed by phosphoribosylaminoimidazole-succinocarboxamide synthase: purC (G314FT_20180).
9) 1-(5'-Phosphoribosyl)-5-amino-4-(N-succinocarboxamide)-imidazole <=> 1-(5'-Phosphoribosyl)-5-amino-4-imidazolecarboxamide. 1-(5'-Phosphoribosyl)-5-amino-4-(N-succinocarboxamide)-imidazole <=> Fumarate + 1-(5'-Phosphoribosyl)-5-amino-4-imidazolecarboxamide (R04559, EC 4.3.2.2). Catalysed by adenylosuccinate lyase: purB (G314FT_20190).
10) 1-(5'-Phosphoribosyl)-5-amino-4-imidazolecarboxamide => 1-(5'-Phosphoribosyl)-5-formamido-4-imidazolecarboxamide. 10-Formyltetrahydrofolate + 1-(5'-Phosphoribosyl)-5-amino-4-imidazolecarboxamide <=> Tetrahydrofolate + 1-(5'-Phosphoribosyl)-5-formamido-4-imidazolecarboxamide (R04560, EC 2.1.2.3). Catalysed by phosphoribosylaminoimidazolecarboxamide formyltransferase / IMP cyclohydrolase: purH (G314FT_20110).
11) 1-(5'-Phosphoribosyl)-5-formamido-4-imidazolecarboxamide <=> IMP. IMP + H2O <=> 1-(5'-Phosphoribosyl)-5-formamido-4-imidazolecarboxamide (R01127, EC 3.5.4.10). Catalysed by phosphoribosylaminoimidazolecarboxamide formyltransferase / IMP cyclohydrolase: purH.

Reaction sequence 2 (genes listed for only part of it)
1) IMP => Xanthosine 5'-phosphate. IMP + NAD+ + H2O <=> Xanthosine 5'-phosphate + NADH + H+ (R01130, EC 1.1.1.205). Catalysed by IMP dehydrogenase: guaB (G314FT_05290).
2) Xanthosine 5'-phosphate => GMP. ATP + Xanthosine 5'-phosphate + Ammonia <=> AMP + Diphosphate + GMP (R01230, EC 6.3.5.2). Catalysed by GMP synthase (glutamine-hydrolysing): guaA (G314FT_08150). Alternatively: ATP + Xanthosine 5'-phosphate + L-Glutamine + H2O <=> AMP + Diphosphate + GMP + L-Glutamate (R01231, EC 6.3.5.2). Catalysed by GMP synthase (glutamine-hydrolysing): guaA.
3) GMP <=> GDP. ATP + GMP <=> ADP + GDP (R00332, EC 2.7.4.8). Catalysed by guanylate kinase: gmk (G314FT_03460).
4) GDP <=> GTP. Reaction R00330. No gene is listed for this step.

Reaction sequence 3 (genes listed for only part of it)
1) IMP => N6-(1,2-Dicarboxyethyl)-AMP. GTP + IMP + L-Aspartate <=> GDP + Orthophosphate + N6-(1,2-Dicarboxyethyl)-AMP (R01135, EC 6.3.4.4). Catalysed by adenylosuccinate synthase: purA (G314FT_04940).
2) N6-(1,2-Dicarboxyethyl)-AMP => AMP. N6-(1,2-Dicarboxyethyl)-AMP <=> Fumarate + AMP (R01083, EC 4.3.2.2). Catalysed by adenylosuccinate lyase: purB.
3) AMP <=> ADP. ATP + AMP <=> 2 ADP (R00127, EC 2.7.4.3). Catalysed by adenylate kinase: adk (G314FT_06030).
4) ADP <=> ATP. Reaction R00331. No gene is listed for this step.

Further reactions
  Adenosine => Inosine. Adenosine + H2O <=> Inosine + Ammonia (R01560, EC 3.5.4.4). Catalysed by adenosine deaminase: add (G314FT_02780).
  Inosine <=> Hypoxanthine. Inosine + Orthophosphate <=> Hypoxanthine + alpha-D-Ribose 1-phosphate (R01863, EC 2.4.2.1). Catalysed by purine-nucleoside phosphorylase: punA (G314FT_04640); purine-nucleoside phosphorylase: deoD_2 (G314FT_04630).
  Guanosine <=> Guanine. Guanosine + Orthophosphate <=> Guanine + alpha-D-Ribose 1-phosphate (R02147, EC 2.4.2.1). Catalysed by purine-nucleoside phosphorylase: punA; purine-nucleoside phosphorylase: deoD_2.
  D-Ribose 5-phosphate => 5-Phospho-alpha-D-ribose 1-diphosphate. ATP + D-Ribose 5-phosphate <=> AMP + 5-Phospho-alpha-D-ribose 1-diphosphate (R01049, EC 2.7.6.1). Catalysed by ribose-phosphate pyrophosphokinase: prs (G314FT_02030).
  1-(5'-Phosphoribosyl)-5-amino-4-imidazolecarboxamide <=> 5-Amino-4-imidazolecarboxyamide. 1-(5'-Phosphoribosyl)-5-amino-4-imidazolecarboxamide + Diphosphate <=> 5-Amino-4-imidazolecarboxyamide + 5-Phospho-alpha-D-ribose 1-diphosphate (R04378, EC 2.4.2.7). Catalysed by adenine phosphoribosyltransferase: apt (G314FT_11770).
  Hypoxanthine => IMP. IMP + Diphosphate <=> Hypoxanthine + 5-Phospho-alpha-D-ribose 1-diphosphate (R01132, EC 2.4.2.8). Catalysed by hypoxanthine phosphoribosyltransferase: hpt (G314FT_04090).
  Adenine <=> Deoxyadenosine. Deoxyadenosine + Orthophosphate <=> Adenine + 2-Deoxy-D-ribose 1-phosphate (R02557, EC 2.4.2.1). Catalysed by purine-nucleoside phosphorylase: punA; purine-nucleoside phosphorylase: deoD_2.
  dAMP <=> dADP. ATP + dAMP <=> ADP + dADP (R01547, EC 2.7.4.3). Catalysed by adenylate kinase: adk.
  Deoxyadenosine => Deoxyinosine. Deoxyadenosine + H2O <=> Deoxyinosine + Ammonia (R02556, EC 3.5.4.4). Catalysed by adenosine deaminase: add.
  Deoxyinosine <=> Hypoxanthine. Deoxyinosine + Orthophosphate <=> Hypoxanthine + 2-Deoxy-D-ribose 1-phosphate (R02748, EC 2.4.2.1). Catalysed by purine-nucleoside phosphorylase: punA; purine-nucleoside phosphorylase: deoD_2.
  AMP <=> Adenine. AMP + Diphosphate <=> Adenine + 5-Phospho-alpha-D-ribose 1-diphosphate (R00190, EC 2.4.2.7). Catalysed by adenine phosphoribosyltransferase: apt.
  Adenosine <=> Adenine. Adenosine + Orthophosphate <=> Adenine + alpha-D-Ribose 1-phosphate (R01561, EC 2.4.2.1). Catalysed by purine-nucleoside phosphorylase: punA; purine-nucleoside phosphorylase: deoD_2.
  Xanthine => Xanthosine 5'-phosphate. Xanthosine 5'-phosphate + Diphosphate <=> Xanthine + 5-Phospho-alpha-D-ribose 1-diphosphate (R02142, EC 2.4.2.22, 2.4.2.8). Catalysed by hypoxanthine phosphoribosyltransferase: hpt; xanthine phosphoribosyltransferase: xpt (G314FT_12890).
  Xanthosine <=> Xanthine. Xanthosine + Orthophosphate <=> Xanthine + alpha-D-Ribose 1-phosphate (R02297, EC 2.4.2.1). Catalysed by purine-nucleoside phosphorylase: punA; purine-nucleoside phosphorylase: deoD_2.
  P1,P4-Bis(5'-adenosyl)tetraphosphate => ADP. P1,P4-Bis(5'-adenosyl)tetraphosphate + H2O <=> 2 ADP (R00125, EC 3.6.1.41). Catalysed by bis(5'-nucleosyl)-tetraphosphatase (symmetrical): G314FT_20030.
  ADP => dADP. dADP + Thioredoxin disulfide + H2O <=> Thioredoxin + ADP (R02017, EC 1.17.4.1). Catalysed by ribonucleoside-diphosphate reductase alpha chain: nrdE2 (G314FT_03000); ribonucleoside-diphosphate reductase beta chain: nrdF2 (G314FT_03010).
  ATP => dATP. ATP + Formate <=> dATP + CO2 + H2O (R11634, EC 1.1.98.6). Catalysed by ribonucleoside-triphosphate reductase (formate): nrdD (G314FT_01140).
  GMP => IMP. IMP + Ammonia + NADP+ <=> GMP + NADPH + H+ (R01134, EC 1.7.1.7). Catalysed by GMP reductase: guaC (G314FT_12950).
  Guanine => GMP. GMP + Diphosphate <=> Guanine + 5-Phospho-alpha-D-ribose 1-diphosphate (R01229, EC 2.4.2.22, 2.4.2.8). Catalysed by hypoxanthine phosphoribosyltransferase: hpt; xanthine phosphoribosyltransferase: xpt.
  GDP => dGDP. dGDP + Thioredoxin disulfide + H2O <=> GDP + Thioredoxin (R02019, EC 1.17.4.1). Catalysed by ribonucleoside-diphosphate reductase alpha chain: nrdE2; ribonucleoside-diphosphate reductase beta chain: nrdF2.
  dGTP => dGMP. dGTP + H2O <=> dGMP + Diphosphate (R01855, EC 3.6.1.-). Catalysed by XTP/dITP diphosphohydrolase: G314FT_18170.
  dGMP <=> dGDP. ATP + dGMP <=> ADP + dGDP (R02090, EC 2.7.4.8). Catalysed by guanylate kinase: gmk.
  N6-Succino-2-amino-2'-deoxyadenylate => dZMP. N6-Succino-2-amino-2'-deoxyadenylate <=> dZMP + Fumarate (R12851, EC 4.3.2.2). Catalysed by adenylosuccinate lyase: purB.
  dZMP => dZDP. dZMP + ATP <=> dZDP + ADP (R12852, EC 2.7.4.8). Catalysed by guanylate kinase: gmk.
  Deoxyguanosine <=> Guanine. Deoxyguanosine + Orthophosphate <=> Guanine + 2-Deoxy-D-ribose 1-phosphate (R01969, EC 2.4.2.1). Catalysed by purine-nucleoside phosphorylase: punA; purine-nucleoside phosphorylase: deoD_2.
  GTP => Guanosine 3'-diphosphate 5'-triphosphate. ATP + GTP <=> AMP + Guanosine 3'-diphosphate 5'-triphosphate (R00429, EC 2.7.6.5). Catalysed by GTP diphosphokinase / guanosine-3',5'-bis(diphosphate) 3'-diphosphatase: relA (G314FT_08440); GTP pyrophosphokinase: yjbM (G314FT_09590).
  Guanosine 3',5'-bis(diphosphate) <=> GDP. Guanosine 3',5'-bis(diphosphate) + H2O <=> GDP + Diphosphate (R00336, EC 3.1.7.2). Catalysed by GTP diphosphokinase / guanosine-3',5'-bis(diphosphate) 3'-diphosphatase: relA.
  GTP => dGTP. GTP + Formate <=> dGTP + CO2 + H2O (R11633, EC 1.1.98.6). Catalysed by ribonucleoside-triphosphate reductase (formate): nrdD.
  ITP => IMP. ITP + H2O <=> IMP + Diphosphate (R00720, EC 3.6.1.66). Catalysed by XTP/dITP diphosphohydrolase: G314FT_18170.
  ADP-ribose => D-Ribose 5-phosphate. ADP-ribose + H2O <=> AMP + D-Ribose 5-phosphate (R01054, EC 3.6.1.13, 3.6.1.-). Catalysed by ADP-ribose diphosphatase: act (G314FT_19110).
  alpha-D-Ribose 1-phosphate <=> D-Ribose 5-phosphate (R01057, EC 5.4.2.2, 5.4.2.7). Catalysed by phosphoglucomutase: pgcA (G314FT_13760); phosphopentomutase: deoB (G314FT_04650).
  XTP => Xanthosine 5'-phosphate. XTP + H2O <=> Xanthosine 5'-phosphate + Diphosphate (R02720, EC 3.6.1.66). Catalysed by XTP/dITP diphosphohydrolase: G314FT_18170.
  dITP => 2'-Deoxyinosine 5'-phosphate. dITP + H2O <=> 2'-Deoxyinosine 5'-phosphate + Diphosphate (R03531, EC 3.6.1.66). Catalysed by XTP/dITP diphosphohydrolase: G314FT_18170.
  2',3'-Cyclic AMP => 3'-AMP. 2',3'-Cyclic AMP + H2O <=> 3'-AMP (R03537, EC 3.1.4.16). Catalysed by 2',3'-cyclic-nucleotide 2'-phosphodiesterase / 3'-nucleotidase: G314FT_09520, yfkN (G314FT_15360); 2',3'-cyclic-nucleotide 2'-phosphodiesterase: ymdB (G314FT_08550).
  3'-AMP => Adenosine. 3'-AMP + H2O <=> Adenosine + Orthophosphate (R01562, EC 3.1.3.6). Catalysed by 2',3'-cyclic-nucleotide 2'-phosphodiesterase / 3'-nucleotidase: G314FT_09520, yfkN.
  2',3'-Cyclic GMP => Guanosine 3'-phosphate. 2',3'-Cyclic GMP + H2O <=> Guanosine 3'-phosphate (R05135, EC 3.1.4.16). Catalysed by 2',3'-cyclic-nucleotide 2'-phosphodiesterase / 3'-nucleotidase: G314FT_09520, yfkN; 2',3'-cyclic-nucleotide 2'-phosphodiesterase: ymdB.
  Guanosine 3'-phosphate => Guanosine. Guanosine 3'-phosphate + H2O <=> Guanosine + Orthophosphate (R02148, EC 3.1.3.6). Catalysed by 2',3'-cyclic-nucleotide 2'-phosphodiesterase / 3'-nucleotidase: G314FT_09520, yfkN.

This pathway is Purine metabolism - Vagococcus luciliae.
KEGG pathway vlc00230
Class: Metabolism > Nucleotide metabolism

Modules complete in this genome
  De novo purine biosynthesis, PRPP + glutamine => IMP (M00048)
  PRPP biosynthesis, ribose-5P => PRPP (M00005)
